Glycerolipid metabolism - Micavibrio aeruginosavorus ARL-13
KEGG pathway mai00561
Organism: Micavibrio aeruginosavorus ARL-13 (Prokaryotes > Bacteria > Bdellovibrionota > Micavibrio)
Projected from a reference pathway through KEGG orthologs, so not all of it need apply to this organism.
Class: Metabolism > Lipid metabolism

[Reactions]
1-Acyl-sn-glycerol 3-phosphate => Phosphatidate. Phosphatidate + CoA <=> 1-Acyl-sn-glycerol 3-phosphate + Acyl-CoA (R02241, EC 2.3.1.51). Catalysed by 1-acyl-sn-glycerol-3-phosphate acyltransferase: MICA_1451.
Glycerol => sn-Glycerol 3-phosphate. ATP + Glycerol <=> ADP + sn-Glycerol 3-phosphate (R00847, EC 2.7.1.30). Catalysed by glycerol kinase: glpK (MICA_610).
Acyl phosphate + sn-Glycerol 3-phosphate => 1-Acyl-sn-glycerol 3-phosphate. Acyl phosphate + sn-Glycerol 3-phosphate <=> 1-Acyl-sn-glycerol 3-phosphate + Orthophosphate (R12241, EC 2.3.1.275). Catalysed by acyl phosphate:glycerol-3-phosphate acyltransferase: MICA_1942.
D-Glyceraldehyde <=> D-Glycerate. D-Glyceraldehyde + NAD+ + H2O <=> D-Glycerate + NADH + H+ (R01752, EC 1.2.1.3). Catalysed by aldehyde dehydrogenase (NAD+): MICA_1476.
Glycerol <=> D-Glyceraldehyde. Glycerol + NADP+ <=> D-Glyceraldehyde + NADPH + H+ (R01041, EC 1.1.1.2). Catalysed by alcohol dehydrogenase (NADP+): MICA_2194.
Acyl-[acyl-carrier protein] => Acyl phosphate. Acyl-[acyl-carrier protein] + Orthophosphate <=> Acyl phosphate + Acyl-carrier protein (R12240, EC 2.3.1.274). Catalysed by phosphate acyltransferase: plsX (MICA_998).
